Glycerolipid metabolism in Pseudaminobacter manganicus JH 7
Subsystem of EMBL GEMs Pseudaminobacter manganicus JH 7, a genome-scale metabolic model of Pseudaminobacter manganicus JH 7. It holds 3 reactions and 5 genes.
The model file names no subsystems; reactions are grouped by the subsystem or pathway that their identifiers have in BiGG, VMH, KEGG or MetaCyc, so a group may be only a fragment of its pathway.

- D-Glyceraldehyde + H+ + NADPH → Glycerol + NADP+ in the cytosol. Alcohol dehydrogenase  glycerol  NADP (EC 1.1.1.72), encoded by WP_080917805.1 or WP_080919067.1.
- ATP + Dihydroxyacetone → ADP + Dihydroxyacetone phosphate + H+ in the cytosol. Dihydroxyacetone kinase (EC 2.7.1.29), encoded by WP_080921008.1 or WP_080921009.1.
- D-Glyceraldehyde + H2O + NAD+ → (R)-Glycerate + 2 H+ + NADH in the cytosol. D-Glyceraldehyde dehydrogenase (EC 1.2.1.3), encoded by WP_080919890.1.

Genes: WP_080917805.1, WP_080919067.1, WP_080921008.1, WP_080921009.1, WP_080919890.1